Pathway: Insulin secretion - Gorilla gorilla gorilla (western lowland gorilla)
KEGG pathway ggo04911
Organism: Gorilla gorilla gorilla (western lowland gorilla) (Eukaryotes > Animals > Mammals > Primates)
The steps and any description are KEGG's general ones. This genome's genes are matched to them by orthology.
Class: Organismal Systems > Endocrine system

Pancreatic beta cells are specialised endocrine cells that continuously sense the levels of blood sugar and other fuels and, in response, secrete insulin to maintain normal fuel homeostasis. Glucose-induced insulin secretion and its potentiation constitute the principal mechanism of insulin release. Glucose is transported by the glucose transporter (GLUT) into the pancreatic beta-cell. Metabolism of glucose generates ATP, which inhibits ATP-sensitive K+ channels and causes voltage-dependent Ca2+ influx. Elevation of [Ca2+]i triggers exocytotic release of insulin granules. Insulin secretion is further regulated by several hormones and neurotransmitters. Peptide hormones, such as glucagon-like peptide 1 (GLP-1), increase cAMP levels and thereby potentiate insulin secretion via the combined action of PKA and Epac2. Achetylcholine (ACh), a major parasympathetic neurotransmitter, binds to Gq-coupled receptors and activates phospholipase C- (PLC-), and the stimulatory effects involve activation of protein kinase C (PKC), which stimulates exocytosis. In addition, ACh mobilizes intracellular Ca2+ by activation of IP3 receptors.

Interactions and regulation (reference wiring, genes placed by orthology)
ATP inhibits ABCC8.
Calcium cation activates CAMK2D group (CAMK2D, CAMK2G, CAMK2B, CAMK2A).
GCG activates GLP1R.
GLP1R activates GNAS/101132215 [GNAS].
GNAS/101132215 [GNAS] activates ADCY1 group (ADCY1, ADCY2, ADCY3, ADCY4, ADCY5, ADCY6, ADCY7, ADCY8, ADCY9).
ADCY1 group activates 3',5'-Cyclic AMP.
3',5'-Cyclic AMP activates PRKACB/PRKACG/PRKACA and RAPGEF4.
PRKACB/PRKACG/PRKACA activates CREB1 group (CREB1, ATF2, ATF4, CREB3L2, CREB3, CREB3L1, CREB3L4, CREB3L3, CREB5, ATF6B, 101153927 [ATF4]), CACNA1C group (CACNA1C, CACNA1D, CACNA1F, CACNA1S), PDX1 and ITPR3.
PRKACB/PRKACG/PRKACA inhibits ABCC8.
PDX1 induces expression of INS.
CREB1 group induces expression of INS.
RAPGEF4 activates the complex of RIMS2 + PCLO and RYR2.
RAPGEF4 inhibits ABCC8.
The complex of RIMS2 + PCLO activates RAB3A.
GIP activates GPR119.
GPR119 activates GNAS/101132215 [GNAS].
ADCYAP1 activates ADCYAP1R1.
ADCYAP1R1 activates GNAS/101132215 [GNAS] and GNAQ group (GNAQ, GNA11, 101149632 [GNA11], 129531713 [GNA11]).
GNAQ group activates PLCB3 group (PLCB3, PLCB2, PLCB1, PLCB4).
PLCB3 group activates D-myo-Inositol 1,4,5-trisphosphate and Diacylglycerol.
D-myo-Inositol 1,4,5-trisphosphate activates ITPR3.
Diacylglycerol activates PRKCA/PRKCB/PRKCG.
CCK activates CCKAR.
CCKAR activates GNAQ group.
Acetylcholine activates CHRM3.
CHRM3 activates GNAQ group.
Fatty acid activates FFAR1.
FFAR1 activates GNAQ group.

Genes
FXYD2 (109023060): uncharacterized protein LOC109023060 isoform X1 [K01538]
ATP1A2 (101132606): sodium/potassium-transporting ATPase subunit alpha-2 [K01539; EC 7.2.2.13]
ATP1A4 (101133472): sodium/potassium-transporting ATPase subunit alpha-4 [K01539; EC 7.2.2.13]
ATP1A3 (101136136): sodium/potassium-transporting ATPase subunit alpha-3 [K01539; EC 7.2.2.13]
ATP1A1 (101154367): sodium/potassium-transporting ATPase subunit alpha-1 isoform X2 [K01539; EC 7.2.2.13]
ATP1B2 (101133872): sodium/potassium-transporting ATPase subunit beta-2 [K01540]
ATP1B3 (101140721): sodium/potassium-transporting ATPase subunit beta-3 isoform X1 [K01540]
101143506: sodium/potassium-transporting ATPase subunit beta-3-like [K01540]
ATP1B1 (101145254): sodium/potassium-transporting ATPase subunit beta-1 [K01540]
ATP1B4 (101150859): protein ATP1B4 isoform X1 [K01540]
PRKCA (101124828): protein kinase [K02677; EC 2.7.11.13]
CHRM3 (101123925): muscarinic acetylcholine receptor M3 [K04131]
CCKAR (101140247): cholecystokinin receptor type [K04194]
FFAR1 (101143003): free fatty acid receptor 1 [K04325]
PRKACB (101134260): cAMP-dependent protein kinase catalytic subunit beta isoform X1 [K04345; EC 2.7.11.11]
PRKACG (101151469): cAMP-dependent protein kinase catalytic subunit gamma [K04345; EC 2.7.11.11]
PRKACA (129528907): cAMP-dependent protein kinase catalytic subunit alpha isoform X1 [K04345; EC 2.7.11.11]
RAPGEF4 (101151388): rap guanine nucleotide exchange factor 4 isoform X1 [K04351]
ATF4 (101139584): cyclic AMP-dependent transcription factor ATF-4 [K04374]
101153927: cyclic AMP-dependent transcription factor ATF-4 [K04374]
ATF2 (101135003): cyclic AMP-dependent transcription factor ATF-2 isoform X1 [K04450]
CAMK2D (101134676): calcium/calmodulin-dependent protein kinase type II subunit delta isoform X29 [K04515; EC 2.7.11.17]
CAMK2G (101136547): calcium/calmodulin-dependent protein kinase type II subunit gamma isoform X1 [K04515; EC 2.7.11.17]
CAMK2B (101148194): calcium/calmodulin-dependent protein kinase type II subunit beta isoform X1 [K04515; EC 2.7.11.17]
CAMK2A (101153594): calcium/calmodulin-dependent protein kinase type II subunit alpha isoform X1 [K04515; EC 2.7.11.17]
INS (101132604): insulin isoform X1 [K04526]
STX1A (101144849): syntaxin-1A isoform X3 [K04560]
GLP1R (101145081): glucagon-like peptide 1 receptor [K04581]
ADCYAP1R1 (101145323): pituitary adenylate cyclase-activating polypeptide type I receptor isoform X4 [K04587]
101132215: neuroendocrine secretory protein 55 [K04632]
GNAS (109023045): guanine nucleotide-binding protein G(s) subunit alpha isoform X10 [K04632]
GNAQ (101149651): guanine nucleotide-binding protein G(q) subunit alpha [K04634]
GNA11 (101129671): guanine nucleotide-binding protein subunit alpha-11 [K04635]
101149632: guanine nucleotide-binding protein subunit alpha-11 [K04635]
129531713: guanine nucleotide-binding protein subunit alpha-11 [K04635]
CACNA1C (101134060): voltage-dependent L-type calcium channel subunit alpha-1C isoform X1 [K04850]
CACNA1D (101140987): voltage-dependent L-type calcium channel subunit alpha-1D [K04851]
CACNA1F (101131714): voltage-dependent L-type calcium channel subunit alpha-1F isoform X1 [K04853]
CACNA1S (101150507): voltage-dependent L-type calcium channel subunit alpha-1S [K04857]
KCNMA1 (101153410): calcium-activated potassium channel subunit alpha-1 isoform X15 [K04936]
KCNMB1 (101138700): calcium-activated potassium channel subunit beta-1 [K04937]
KCNMB2 (101142833): calcium-activated potassium channel subunit beta-2 [K04938]
KCNMB3 (101144185): calcium-activated potassium channel subunit beta-3 isoform X1 [K04939]
KCNMB4 (101137669): calcium-activated potassium channel subunit beta-4 [K04941]
KCNN1 (101154576): potassium intermediate/small conductance calcium-activated channel subfamily N member 1 [K04942]
KCNN2 (101143462): potassium intermediate/small conductance calcium-activated channel subfamily N member 2 [K04943]
KCNN3 (101147280): potassium intermediate/small conductance calcium-activated channel subfamily N member 3 [K04944]
KCNN4 (101129553): potassium intermediate/small conductance calcium-activated channel subfamily N member 4 [K04945]
ITPR3 (101124725): inositol 1,4,5-trisphosphate receptor type 3 isoform X6 [K04960]
RYR2 (101152456): ryanodine receptor 2 isoform X1 [K04962]
KCNJ11 (101129230): potassium inwardly-rectifying channel subfamily J member 11 [K05004]
ABCC8 (101128886): ATP-binding cassette sub-family [K05032]
CCK (109025122): cholecystokinin [K05226]
GIP (101132288): gastric inhibitory polypeptide [K05258]
GCG (101141703): glucagon [K05259]
ADCYAP1 (101149139): pituitary adenylate cyclase-activating polypeptide isoform X1 [K05262]
KCNU1 (101141170): potassium channel subfamily U member 1 [K05274]
PLCB3 (101129357): 1-phosphatidylinositol 4,5-bisphosphate phosphodiesterase beta-3 [K05858; EC 3.1.4.11]
PLCB2 (101140350): 1-phosphatidylinositol 4,5-bisphosphate phosphodiesterase beta-2 isoform X1 [K05858; EC 3.1.4.11]
PLCB1 (101153613): 1-phosphatidylinositol 4,5-bisphosphate phosphodiesterase beta-1 isoform X1 [K05858; EC 3.1.4.11]
PLCB4 (101154323): 1-phosphatidylinositol 4,5-bisphosphate phosphodiesterase beta-4 [K05858; EC 3.1.4.11]
CREB1 (101144410): cyclic AMP-responsive element-binding protein 1 isoform X4 [K05870]
SLC2A1 (101145851): solute carrier family 2, facilitated glucose transporter member 1 [K07299]
SLC2A2 (101126141): MFS transporter, SP family, solute carrier family 2 (facilitated glucose transporter), member 2 [K07593]
PDX1 (101130338): pancreas/duodenum homeobox protein 1 [K07594]
RAB3A (101126055): ras-related protein Rab-3A [K07882]
ADCY1 (101125943): adenylate cyclase type 1 [K08041; EC 4.6.1.1]
ADCY2 (101141389): adenylate cyclase type 2 [K08042; EC 4.6.1.1]
ADCY3 (101144031): adenylate cyclase type 3 isoform X4 [K08043; EC 4.6.1.1]
ADCY4 (101125890): adenylate cyclase type 4 isoform X1 [K08044; EC 4.6.1.1]
ADCY5 (101150181): adenylate cyclase type 5 isoform X2 [K08045; EC 4.6.1.1]
ADCY6 (101139873): adenylate cyclase type 6 [K08046; EC 4.6.1.1]
ADCY7 (101126268): adenylate cyclase type 7 isoform X1 [K08047; EC 4.6.1.1]
ADCY8 (101142672): adenylate cyclase type 8 isoform X1 [K08048; EC 4.6.1.1]
ADCY9 (101145410): adenylate cyclase type 9 [K08049; EC 4.6.1.1]
GPR119 (101145346): glucose-dependent insulinotropic receptor [K08424]
CREB5 (101153965): cyclic AMP-responsive element-binding protein 5 isoform X1 [K09047]
CREB3L2 (101128609): cyclic AMP-responsive element-binding protein 3-like protein 2 isoform X1 [K09048]
CREB3 (101144135): cyclic AMP-responsive element-binding protein 3 [K09048]
CREB3L1 (101144628): cyclic AMP-responsive element-binding protein 3-like protein 1 [K09048]
CREB3L4 (101152081): cyclic AMP-responsive element-binding protein 3-like protein 4 isoform X1 [K09048]
CREB3L3 (129528837): cyclic AMP-responsive element-binding protein 3-like protein 3 isoform X1 [K09048]
ATF6B (101146740): cyclic AMP-dependent transcription factor ATF-6 beta isoform X2 [K09049]
GCK (101138839): hexokinase-4 isoform X2 [K12407; EC 2.7.1.2]
VAMP2 (101144329): vesicle-associated membrane protein 2 isoform X2 [K13504]
RIMS2 (101136291): regulating synaptic membrane exocytosis protein 2 isoform X18 [K15297]
PCLO (101129904): protein piccolo [K16882]
SNAP25 (101125580): synaptosomal-associated protein 25 isoform X1 [K18211]
PRKCB (101150691): protein kinase [K19662; EC 2.7.11.13]
PRKCG (101139074): protein kinase [K19663; EC 2.7.11.13]
